Organism: Setaria viridis
Source: MapMan bin assignment (PLAZA 5.0)

Genes assigned to this bin (7):
LOC117836353, LOC117844922, LOC117850969, LOC117852558, LOC117856900, LOC117867055, Sevir.6G253600

MapMan bin: RNA biosynthesis > transcriptional regulation > NIN-like  transcription factor superfamily > transcription factor (NLP)
Identifier: 15.5.6.2
Parent bin: RNA biosynthesis > transcriptional regulation > NIN-like  transcription factor superfamily
